Organism: Parasedimentitalea huanghaiensis. Proteins placed by automatic annotation (unreviewed entries).

Member: tRNA (guanine(46)-N(7))-methyltransferase (EC 2.1.1.33). Genes: trmB (GO984_03895, A0A6L6WAV8)
  guanosine(46) in tRNA + S-adenosyl-L-methionine = N(7)-methylguanosine(46) in tRNA + S-adenosyl-L-homocysteine [RHEA:42708]

Pathway: N(7)-methylguanine-tRNA biosynthesis (trna modification) in Parasedimentitalea huanghaiensis.
